Folate biosynthesis - Halomonas qaidamensis
KEGG pathway hqd00790
Organism: Halomonas qaidamensis (Prokaryotes > Bacteria > other Gammaproteobacteria > Halomonas)
The steps and any description are KEGG's general ones. This genome's genes are matched to them by orthology.
Class: Metabolism > Metabolism of cofactors and vitamins

Molybdenum cofactor biosynthesis, GTP => molybdenum cofactor (module M00880, complete in this genome):
1. GTP => (8S)-3',8-Cyclo-7,8-dihydroguanosine 5'-triphosphate. GTP + S-Adenosyl-L-methionine + Reduced acceptor <=> (8S)-3',8-Cyclo-7,8-dihydroguanosine 5'-triphosphate + 5'-Deoxyadenosine + L-Methionine + Acceptor (R09394, EC 4.1.99.22). Catalysed by GTP 3',8-cyclase: moaA (K1Y77_01875), moaA (K1Y77_15960).
2. (8S)-3',8-Cyclo-7,8-dihydroguanosine 5'-triphosphate => Precursor Z. (8S)-3',8-Cyclo-7,8-dihydroguanosine 5'-triphosphate + H2O <=> Precursor Z + Diphosphate (R11372, EC 4.6.1.17). Catalysed by cyclic pyranopterin monophosphate synthase: moaC (K1Y77_07430).
3. Precursor Z => Molybdopterin. Precursor Z + 2 Thiocarboxy-[sulfur-carrier protein] <=> Molybdopterin + 2 Sulfur-carrier protein (R09395, EC 2.8.1.12). Catalysed by molybdopterin synthase catalytic subunit: moaE (K1Y77_07435).
4. Molybdopterin => Adenylated molybdopterin. ATP + Molybdopterin <=> Diphosphate + Adenylated molybdopterin (R09726, EC 2.7.7.75). Catalysed by molybdopterin adenylyltransferase: moaB (K1Y77_01860), moaB (K1Y77_15895).
5. Adenylated molybdopterin => Molybdoenzyme molybdenum cofactor. Adenylated molybdopterin + Molybdate <=> Molybdoenzyme molybdenum cofactor + AMP + H2O (R09735, EC 2.10.1.1). Catalysed by molybdopterin molybdotransferase: K1Y77_01865, K1Y77_15890, K1Y77_15955.

Tetrahydrofolate biosynthesis, GTP => THF (module M00126, partly present):
1. GTP => Formamidopyrimidine nucleoside triphosphate. GTP + H2O <=> Formamidopyrimidine nucleoside triphosphate (R00428, EC 3.5.4.16). Catalysed by GTP cyclohydrolase IA: folE (K1Y77_09155); GTP cyclohydrolase IB: folE2 (K1Y77_13100).
2. Formamidopyrimidine nucleoside triphosphate => 2,5-Diaminopyrimidine nucleoside triphosphate. Formamidopyrimidine nucleoside triphosphate + H2O <=> 2,5-Diaminopyrimidine nucleoside triphosphate + Formate (R05046, EC 3.5.4.16). Catalysed by GTP cyclohydrolase IA: folE; GTP cyclohydrolase IB: folE2.
3. 2,5-Diaminopyrimidine nucleoside triphosphate <=> 2,5-Diamino-6-(5'-triphosphoryl-3',4'-trihydroxy-2'-oxopentyl)-amino-4-oxopyrimidine (R05048, EC 3.5.4.16). Catalysed by GTP cyclohydrolase IA: folE; GTP cyclohydrolase IB: folE2.
4. 2,5-Diamino-6-(5'-triphosphoryl-3',4'-trihydroxy-2'-oxopentyl)-amino-4-oxopyrimidine => 7,8-Dihydroneopterin 3'-triphosphate. 7,8-Dihydroneopterin 3'-triphosphate + H2O <=> 2,5-Diamino-6-(5'-triphosphoryl-3',4'-trihydroxy-2'-oxopentyl)-amino-4-oxopyrimidine (R04639, EC 3.5.4.16). Catalysed by GTP cyclohydrolase IA: folE; GTP cyclohydrolase IB: folE2.
5. 7,8-Dihydroneopterin 3'-triphosphate => Dihydroneopterin phosphate. Reaction R04638. No gene is listed for this step.
6. Dihydroneopterin phosphate => 7,8-Dihydroneopterin. Reaction R04621. No gene is listed for this step.
7. 7,8-Dihydroneopterin => 6-(Hydroxymethyl)-7,8-dihydropterin. 7,8-Dihydroneopterin <=> Glycolaldehyde + 6-(Hydroxymethyl)-7,8-dihydropterin (R03504, EC 4.1.2.25). Catalysed by 7,8-dihydroneopterin aldolase/epimerase/oxygenase: folB (K1Y77_12885).
8. 6-(Hydroxymethyl)-7,8-dihydropterin => 6-Hydroxymethyl-7,8-dihydropterin diphosphate. ATP + 6-(Hydroxymethyl)-7,8-dihydropterin <=> AMP + 6-Hydroxymethyl-7,8-dihydropterin diphosphate (R03503, EC 2.7.6.3). Catalysed by 2-amino-4-hydroxy-6-hydroxymethyldihydropteridine diphosphokinase: folK (K1Y77_01540), folK (K1Y77_12890), folK (K1Y77_15305).
9. From the product of step 7: 6-(Hydroxymethyl)-7,8-dihydropterin => Dihydropteroate. 6-(Hydroxymethyl)-7,8-dihydropterin + 4-Aminobenzoate <=> Dihydropteroate + H2O (R03066, EC 2.5.1.15). Catalysed by dihydropteroate synthase: folP (K1Y77_01450).
10. From the product of step 8: 6-Hydroxymethyl-7,8-dihydropterin diphosphate => Dihydropteroate. 6-Hydroxymethyl-7,8-dihydropterin diphosphate + 4-Aminobenzoate <=> Diphosphate + Dihydropteroate (R03067, EC 2.5.1.15). Catalysed by dihydropteroate synthase: folP.
11. Dihydropteroate => Dihydrofolate. ATP + Dihydropteroate + L-Glutamate <=> ADP + Orthophosphate + Dihydrofolate (R02237, EC 6.3.2.12, 6.3.2.17). Catalysed by dihydrofolate synthase / folylpolyglutamate synthase: folC (K1Y77_07245).
12. Dihydrofolate <=> Tetrahydrofolate. Tetrahydrofolate + NAD+ <=> Dihydrofolate + NADH + H+ (R00936, EC 1.5.1.3). Catalysed by dihydrofolate reductase: K1Y77_11330. Alternatively: Tetrahydrofolate + NADP+ <=> Dihydrofolate + NADPH + H+ (R00939, EC 1.5.1.3). Catalysed by dihydrofolate reductase: K1Y77_11330.

PreQ1 biosynthesis, GTP => 7-Aminomethyl-7-deazaguanine (module M00988, partly present):
1. GTP => Formamidopyrimidine nucleoside triphosphate. Reaction R00428 (folE, folE2), as in step 1 of module M00126.
2. Formamidopyrimidine nucleoside triphosphate => 2,5-Diaminopyrimidine nucleoside triphosphate. Reaction R05046 (folE, folE2), as in step 2 of module M00126.
3. 2,5-Diaminopyrimidine nucleoside triphosphate => 2,5-Diamino-6-(5'-triphosphoryl-3',4'-trihydroxy-2'-oxopentyl)-amino-4-oxopyrimidine. Reaction R05048 (folE, folE2), as in step 3 of module M00126.
4. 2,5-Diamino-6-(5'-triphosphoryl-3',4'-trihydroxy-2'-oxopentyl)-amino-4-oxopyrimidine => 7,8-Dihydroneopterin 3'-triphosphate. Reaction R04639 (folE, folE2), as in step 4 of module M00126.
5. 7,8-Dihydroneopterin 3'-triphosphate => 6-Carboxy-5,6,7,8-tetrahydropterin. Reaction R09959. No gene is listed for this step.
6. 6-Carboxy-5,6,7,8-tetrahydropterin => 7-Carboxy-7-carbaguanine. 6-Carboxy-5,6,7,8-tetrahydropterin <=> 7-Carboxy-7-carbaguanine + Ammonia (R10002, EC 4.3.99.3). Catalysed by 7-carboxy-7-deazaguanine synthase: queE (K1Y77_07530).
7. 7-Carboxy-7-carbaguanine => 7-Cyano-7-carbaguanine. 2 ATP + Ammonia + 7-Carboxy-7-carbaguanine <=> 2 AMP + 2 Diphosphate + 7-Cyano-7-carbaguanine (R09978, EC 6.3.4.20). Catalysed by 7-cyano-7-deazaguanine synthase: queC (K1Y77_07535).
8. 7-Cyano-7-carbaguanine => 7-Aminomethyl-7-carbaguanine. 7-Aminomethyl-7-carbaguanine + 2 NADP+ <=> 7-Cyano-7-carbaguanine + 2 NADPH + 2 H+ (R07605, EC 1.7.1.13). Catalysed by 7-cyano-7-deazaguanine reductase: queF (K1Y77_05200).

Further reactions:
- GTP => 2,5-Diamino-6-(5-phospho-D-ribosylamino)pyrimidin-4(3H)-one. GTP + 4 H2O <=> Formate + 2,5-Diamino-6-(5-phospho-D-ribosylamino)pyrimidin-4(3H)-one + 2 Orthophosphate (R00425, EC 3.5.4.25). Catalysed by GTP cyclohydrolase II: ribA (K1Y77_04470), ribA (K1Y77_15380); 3,4-dihydroxy 2-butanone 4-phosphate synthase / GTP cyclohydrolase II: K1Y77_11485.
- 7,8-Dihydroneopterin => 7,8-Dihydroxanthopterin. 7,8-Dihydroneopterin + Oxygen <=> 7,8-Dihydroxanthopterin + Formate + Glycolaldehyde (R11037, EC 1.13.11.81). Catalysed by 7,8-dihydroneopterin aldolase/epimerase/oxygenase: folB.
- 7,8-Dihydroneopterin <=> 7,8-Dihydromonapterin (R11073, EC 5.1.99.8). Catalysed by 7,8-dihydroneopterin aldolase/epimerase/oxygenase: folB.
- Dihydrofolate <=> Folate. Dihydrofolate + NAD+ <=> Folate + NADH + H+ (R02235, EC 1.5.1.3). Catalysed by dihydrofolate reductase: K1Y77_11330.
- Folate => Tetrahydrofolate. Tetrahydrofolate + 2 NAD+ <=> Folate + 2 NADH + 2 H+ (R00937, EC 1.5.1.3). Catalysed by dihydrofolate reductase: K1Y77_11330.
- Tetrahydrofolate <=> THF-L-glutamate. ATP + Tetrahydrofolate + L-Glutamate <=> ADP + Orthophosphate + THF-L-glutamate (R00942, EC 6.3.2.17). Catalysed by dihydrofolate synthase / folylpolyglutamate synthase: folC.
- Folate => Tetrahydrofolate. Tetrahydrofolate + 2 NADP+ <=> Folate + 2 NADPH + 2 H+ (R00940, EC 1.5.1.3). Catalysed by dihydrofolate reductase: K1Y77_11330.
- Dihydrofolate <=> Folate. Dihydrofolate + NADP+ <=> Folate + NADPH + H+ (R02236, EC 1.5.1.3). Catalysed by dihydrofolate reductase: K1Y77_11330.
- 4a-Hydroxytetrahydrobiopterin => Dihydrobiopterin. 4a-Hydroxytetrahydrobiopterin <=> Dihydrobiopterin + H2O (R04734, EC 4.2.1.96). Catalysed by 4a-hydroxytetrahydrobiopterin dehydratase: K1Y77_07295.
- 7,8-Dihydrobiopterin => Tetrahydrobiopterin. Tetrahydrobiopterin + NADP+ <=> 7,8-Dihydrobiopterin + NADPH + H+ (R11765, EC 1.5.1.3). Catalysed by dihydrofolate reductase: K1Y77_11330.
- Molybdoenzyme molybdenum cofactor => Guanylyl molybdenum cofactor. Molybdoenzyme molybdenum cofactor + GTP <=> Guanylyl molybdenum cofactor + Diphosphate (R11581, EC 2.7.7.77). Catalysed by molybdenum cofactor guanylyltransferase: mobA (K1Y77_15950).
- Chorismate => 4-Amino-4-deoxychorismate. Chorismate + L-Glutamine <=> 4-Amino-4-deoxychorismate + L-Glutamate (R01716, EC 2.6.1.85). Catalysed by para-aminobenzoate synthetase component I: pabB (K1Y77_05750).
- 4-Amino-4-deoxychorismate => 4-Aminobenzoate. 4-Amino-4-deoxychorismate <=> 4-Aminobenzoate + Pyruvate (R05553, EC 4.1.3.38). Catalysed by 4-amino-4-deoxychorismate lyase: pabC (K1Y77_09860).
- THF-polyglutamate <=> THF-polyglutamate. ATP + THF-polyglutamate(n) + L-Glutamate <=> ADP + Orthophosphate + THF-polyglutamate(n+1) (R04241, EC 6.3.2.17). Catalysed by dihydrofolate synthase / folylpolyglutamate synthase: folC.

Modules complete in this genome:
- Molybdenum cofactor biosynthesis, GTP => molybdenum cofactor (M00880)
